Organism: Gilliamella apis. Proteins placed by automatic annotation (unreviewed entries).

Sub-pathway: D-glyceraldehyde 3-phosphate and glycerone phosphate from D-glucose
Step 2 of 4: glucose-6-phosphate isomerase (EC 5.3.1.9). Genes: pgi (DKK78_10605, A0A2V4DKM3)
  alpha-D-glucose 6-phosphate = beta-D-fructose 6-phosphate [RHEA:11816]
Step 3 of 4: 6-phosphofructokinase (EC 2.7.1.11). Genes: pfkA (DKK78_01385, A0A2V4DQ43)
  beta-D-fructose 6-phosphate + ATP = beta-D-fructose 1,6-bisphosphate + ADP + H(+) [RHEA:16109]
Step 4 of 4: fructose-bisphosphate aldolase (EC 4.1.2.13). Genes: DKK78_10450 (A0A2V4DKK4)
  beta-D-fructose 1,6-bisphosphate = D-glyceraldehyde 3-phosphate + dihydroxyacetone phosphate [RHEA:14729]

Sub-pathway: D-glyceraldehyde 3-phosphate from glycerone phosphate
Step 1 of 1: triose-phosphate isomerase (EC 5.3.1.1). Genes: tpiA (DKK78_07730, A0A2V4DML1)
  D-glyceraldehyde 3-phosphate = dihydroxyacetone phosphate [RHEA:18585]

Sub-pathway: pyruvate from D-glyceraldehyde 3-phosphate
Step 2 of 5: phosphoglycerate kinase (EC 2.7.2.3). Genes: pgk (DKK78_10455, A0A2V4DPZ8)
  (2R)-3-phosphoglycerate + ATP = (2R)-3-phospho-glyceroyl phosphate + ADP [RHEA:14801]
Step 3 of 5: phosphoglycerate mutase (2,3-diphosphoglycerate-dependent) (EC 5.4.2.11); phosphoglycerate mutase (2,3-diphosphoglycerate-independent) (EC 5.4.2.12). Genes: gpmA (DKK78_07625, A0A242NVD5)
  (2R)-2-phosphoglycerate = (2R)-3-phosphoglycerate [RHEA:15901]
Step 4 of 5: phosphopyruvate hydratase (EC 4.2.1.11). Genes: eno (DKK78_07940, A0A2V4DQM9)
  (2R)-2-phosphoglycerate = phosphoenolpyruvate + H2O [RHEA:10164]
Step 5 of 5: pyruvate kinase (EC 2.7.1.40). Genes: DKK78_06400 (A0A2V4DPU6)
  pyruvate + ATP = phosphoenolpyruvate + ADP + H(+) [RHEA:18157]

Pathway: glycolysis (carbohydrate degradation) in Gilliamella apis.
